# mRNA surveillance pathway - Nematolebias whitei (Rio pearlfish)
KEGG pathway nwh03015
Organism: Nematolebias whitei (Rio pearlfish) (Eukaryotes > Animals > Fishes > other Teleostei)
Genes are placed on KEGG's reference pathway by orthology. The organism may not use every step.
Class: Genetic Information Processing > Translation

Interactions and regulation (reference wiring, genes placed by orthology):
ncbp1 binds ncbp2 and upf1.
nudt21 binds cpsf6/119422103 [CPSF6_7].
clp1 binds pcf11.
The complex of fip1l1b + cpsf2 + cpsf1 + cpsf4 binds the complex of wdr33 + wdr82/119412483 [WDR82] + ppp1cc group (ppp1cc, ppp1caa, ppp1cab, 119408360 [PPP1C], 119418592 [PPP1C], 119427307 [PPP1C]) + ssu72.
nxf1a binds nxt2.
sympk binds the complex of cstf1 + cstf2 + cstf3.
dazap1 group (dazap1, msi2b, 119412221 [MSI], 119414085 [MSI]) binds pabpc4 group (pabpc4, 119409559 [PABPC], 119416761 [PABPC], 119425870 [PABPC]).
119408987 [ETF1] binds the complex of upf1 + upf2 + upf3b/upf3a.
The complex of upf1 + upf2 + upf3b/upf3a binds gspt1l/gspt1.
gspt1l/gspt1 binds pabpc4 group.
smg7 binds smg5 and upf1.
smg5 binds upf1.
ppp2cab group (ppp2cab, ppp2r1bb, ppp2r2ca, ppp2r2aa, ppp2r3b, ppp2r3c, ppp2r5b, ppp2r5d, ppp2r5cb, ppp2r5a, ppp2r5eb, ppp2r5ca, 119408500 [PPP2C], 119413777 [PPP2C], 119408454 [PPP2R2], 119408543 [PPP2R2], 119424638 [PPP2R2], 119430220 [PPP2R2], 119427640 [PPP2R3]) binds smg5 and smg6.
smg6 binds upf1.
hbs1l binds pelo.

Genes:
rnmt (119426171): mRNA cap guanine-N7 methyltransferase [K00565; EC 2.1.1.56]
119408987: peptide chain release factor subunit 1 [K03265]
gspt1l (119422015): peptide chain release factor subunit 3 [K03267]
gspt1 (119423902): peptide chain release factor subunit 3 [K03267]
ppp2r1bb (119411232): serine/threonine-protein phosphatase 2A 65 kDa regulatory subunit A beta isoform [K03456]
ppp2r2ca (119408150): protein phosphatase 2, regulatory subunit B, gamma a [K04354]
119408454: serine/threonine-protein phosphatase 2A 55 kDa regulatory subunit B gamma isoform isoform X1 [K04354]
119408543: serine/threonine-protein phosphatase 2A 55 kDa regulatory subunit B beta isoform [K04354]
ppp2r2aa (119413490): serine/threonine-protein phosphatase 2A 55 kDa regulatory subunit B alpha isoform [K04354]
119424638: serine/threonine-protein phosphatase 2A 55 kDa regulatory subunit B alpha isoform [K04354]
119430220: serine/threonine-protein phosphatase 2A 55 kDa regulatory subunit B delta isoform [K04354]
119408500: serine/threonine-protein phosphatase 2A catalytic subunit beta isoform [K04382; EC 3.1.3.16]
119413777: serine/threonine-protein phosphatase 2A catalytic subunit beta isoform [K04382; EC 3.1.3.16]
ppp2cab (119420453): serine/threonine-protein phosphatase 2A catalytic subunit alpha isoform [K04382; EC 3.1.3.16]
sympk (119418975): symplekin [K06100]
119408360: serine/threonine-protein phosphatase PP1-beta catalytic subunit [K06269; EC 3.1.3.16]
ppp1cc (119414132): serine/threonine-protein phosphatase PP1-gamma catalytic subunit A [K06269; EC 3.1.3.16]
119418592: serine/threonine-protein phosphatase PP1-beta catalytic subunit [K06269; EC 3.1.3.16]
ppp1caa (119421853): protein phosphatase 1, catalytic subunit, alpha isozyme a [K06269; EC 3.1.3.16]
ppp1cab (119423989): protein phosphatase 1, catalytic subunit, alpha isozyme b [K06269; EC 3.1.3.16]
119427307: serine/threonine-protein phosphatase PP1-beta catalytic subunit [K06269; EC 3.1.3.16]
pelo (119423988): protein pelota [K06965]
smg6 (119420530): protein SMG6 [K11124; EC 3.1.-.-]
smg5 (119409237): protein SMG5 [K11125]
ppp2r3b (119419692): serine/threonine-protein phosphatase 2A regulatory subunit B'' subunit beta [K11583]
119427640: serine/threonine-protein phosphatase 2A regulatory subunit B'' subunit alpha [K11583]
ppp2r3c (119427908): serine/threonine-protein phosphatase 2A regulatory subunit B'' subunit gamma [K11583]
ppp2r5b (119409591): serine/threonine-protein phosphatase 2A 56 kDa regulatory subunit beta isoform [K11584]
ppp2r5d (119413653): serine/threonine-protein phosphatase 2A 56 kDa regulatory subunit delta isoform [K11584]
ppp2r5cb (119418493): protein phosphatase 2, regulatory subunit B', gamma b isoform X1 [K11584]
ppp2r5a (119418578): serine/threonine-protein phosphatase 2A 56 kDa regulatory subunit alpha isoform [K11584]
ppp2r5eb (119427486): protein phosphatase 2, regulatory subunit B', epsilon [K11584]
ppp2r5ca (119427509): serine/threonine-protein phosphatase 2A 56 kDa regulatory subunit gamma isoform isoform X1 [K11584]
acin1b (119408940): apoptotic chromatin condensation inducer 1b [K12875]
acin1a (119414988): apoptotic chromatin condensation inducer in the nucleus isoform X1 [K12875]
rbm8a (119409815): RNA-binding protein 8A [K12876]
magoh (119430688): protein mago nashi homolog [K12877]
alyref (119421570): THO complex subunit 4 [K12881]
119422713: THO complex subunit 4-A isoform X1 [K12881]
ncbp1 (119408785): nuclear cap-binding protein subunit 1 [K12882]
ncbp2 (119407730): nuclear cap-binding protein subunit 2 [K12883]
eif4a3 (119422755): eukaryotic initiation factor 4A-III [K13025; EC 5.6.2.7]
taf15 (119410508): TATA-binding protein-associated factor 2N [K13098]
pnn (119427557): pinin [K13114]
119409559: polyadenylate-binding protein 1A [K13126]
119416761: embryonic polyadenylate-binding protein [K13126]
119425870: polyadenylate-binding protein 1A [K13126]
pabpc4 (119427503): polyadenylate-binding protein 4 isoform X1 [K13126]
srrm1 (119427562): serine\/arginine repetitive matrix protein 1 [K13171]
rngtt (119418315): mRNA-capping enzyme [K13917; EC 2.7.7.50, 3.6.1.74]
nxf1a (119408934): nuclear RNA export factor [K14284]
nxt2 (119409117): NTF2-related export protein 1/2 [K14285]
pym1 (119417483): partner of Y14 and mago [K14294]
casc3 (119421274): protein CASC3 [K14323]
sap18 (119428649): histone deacetylase complex subunit SAP18 [K14324]
119420996: RNA-binding protein with serine-rich domain 1 [K14325]
upf1 (119430528): regulator of nonsense transcripts 1 [K14326; EC 5.6.2.5, 5.6.2.3]
upf2 (119428277): regulator of nonsense transcripts 2 [K14327]
upf3b (119408861): regulator of nonsense transcripts 3 [K14328]
upf3a (119419293): regulator of nonsense transcripts 3 [K14328]
119410692: poly(A) polymerase gamma [K14376; EC 2.7.7.19]
pabpn1 (119426890): polyadenylate-binding protein 2 [K14396]
pabpn1l (119428695): polyadenylate-binding protein 2 [K14396]
nudt21 (119428431): cleavage and polyadenylation specificity factor subunit 5 [K14397]
119422103: cleavage and polyadenylation specificity factor subunit 6/7 [K14398]
cpsf6 (119428593): cleavage and polyadenylation specificity factor subunit 6/7 [K14398]
clp1 (119408971): polyribonucleotide 5'-hydroxyl-kinase Clp1 [K14399; EC 2.7.1.78]
pcf11 (119420362): pre-mRNA cleavage complex 2 protein Pcf11 [K14400]
cpsf1 (119426082): cleavage and polyadenylation specificity factor subunit 1 [K14401]
cpsf2 (119418307): cleavage and polyadenylation specificity factor subunit 2 [K14402]
cpsf4 (119422112): cleavage and polyadenylation specificity factor subunit 4 [K14404]
fip1l1b (119430790): pre-mRNA 3'-end-processing factor FIP1 [K14405]
cstf1 (119411647): cleavage stimulation factor subunit 1 [K14406]
cstf2 (119408879): cleavage stimulation factor subunit 2 [K14407]
cstf3 (119429990): cleavage stimulation factor subunit 3 [K14408]
smg7 (119415280): protein SMG7 [K14409]
dazap1 (119407687): RNA-binding protein Musashi [K14411]
119412221: RNA-binding protein Musashi [K14411]
119414085: RNA-binding protein Musashi [K14411]
msi2b (119420645): RNA-binding protein Musashi [K14411]
hbs1l (119418527): elongation factor 1 alpha-like protein [K14416]
wdr82 (119412384): WD repeat-containing protein 82 isoform X1 [K14962]
119412483: WD repeat-containing protein 82 isoform X1 [K14962]
wdr33 (119414340): polyadenylation factor subunit 2 [K15542]
ssu72 (119412498): RNA polymerase II subunit A C-terminal domain phosphatase SSU72 [K15544; EC 3.1.3.16]
ddx19b (119412194): ATP-dependent RNA helicase DDX19B [K18655; EC 5.6.2.7]
119416710: ATP-dependent RNA helicase DDX19B isoform X1 [K18655; EC 5.6.2.7]
gle1 (119413148): nucleoporin GLE1 [K18723]
tardbpb (119411801): TAR DNA-binding protein 43 [K23600]
tardbpa (119417038): TAR DNA-binding protein 43 [K23600]
